Organism: Homo sapiens

Predicted complexes listed under this subunit:
1. [this subunit], ATP2A2 [hu.MAP2]
2. [this subunit], SEC61B [hu.MAP3]
3. [this subunit], ATP1B1, MYOF [hu.MAP2]
4. [this subunit], SEC61B, SLC38A5, ATAD3A [hu.MAP3]
5. [this subunit], ATP2A2, SLC1A5, SLC35F6, SLC35E1, TMCO1 [hu.MAP2]

Subunit: ATP1A1